Tetrahydrofolate interconversion in Shimia isoporae

Class: One-carbon metabolism. Proteins placed by automatic annotation (unreviewed entries).

Member: glycine hydroxymethyltransferase (EC 2.1.2.1); D-alanine 2-hydroxymethyltransferase (EC 2.1.2.7). Genes: glyA (BXY66_2318, A0A4R1NQV2)
  (6R)-5,10-methylene-5,6,7,8-tetrahydrofolate + glycine + H2O = (6S)-5,6,7,8-tetrahydrofolate + L-serine [RHEA:15481]
  (6R)-5,10-methylene-5,6,7,8-tetrahydrofolate + D-alanine + H2O = 2-methylserine + (6S)-5,6,7,8-tetrahydrofolate [RHEA:10064]
Member: methylenetetrahydrofolate reductase (NADH) (EC 1.5.1.54); methylenetetrahydrofolate reductase [NAD(P)H] (EC 1.5.1.20). Genes: BXY66_2026 (A0A4R1NXG5)
  (6S)-5-methyl-5,6,7,8-tetrahydrofolate + NAD(+) = (6R)-5,10-methylene-5,6,7,8-tetrahydrofolate + NADH + H(+) [RHEA:19821]
Member: formate--tetrahydrofolate ligase (EC 6.3.4.3). Genes: fhs (BXY66_0734, A0A4R1NK57)
  (6S)-5,6,7,8-tetrahydrofolate + formate + ATP = (6R)-10-formyltetrahydrofolate + ADP + phosphate [RHEA:20221]
Member: methylenetetrahydrofolate dehydrogenase (NADP(+)) (EC 1.5.1.5); methenyltetrahydrofolate cyclohydrolase (EC 3.5.4.9). Genes: folD (BXY66_0736, A0A4R1NTU3)
  (6R)-5,10-methylene-5,6,7,8-tetrahydrofolate + NADP(+) = (6R)-5,10-methenyltetrahydrofolate + NADPH [RHEA:22812]
  (6R)-5,10-methenyltetrahydrofolate + H2O = (6R)-10-formyltetrahydrofolate + H(+) [RHEA:23700]
Member: methenyltetrahydrofolate cyclohydrolase (EC 3.5.4.9); methylenetetrahydrofolate dehydrogenase (NADP(+)) (EC 1.5.1.5). Genes: folD (BXY66_0737, A0A4R1NLV0)
  (6R)-5,10-methenyltetrahydrofolate + H2O = (6R)-10-formyltetrahydrofolate + H(+) [RHEA:23700]
  (6R)-5,10-methylene-5,6,7,8-tetrahydrofolate + NADP(+) = (6R)-5,10-methenyltetrahydrofolate + NADPH [RHEA:22812]
